One subsystem of Aeromonas_bestiarum_S14_bc14__testmultiplegenomes_RAST_fbamodel_SEED_model (TheMEMOLab/SalmonMicrobialGenomeAtlas_SMGA), a genome-scale metabolic model of Aeromonas bestiarum: 3 reactions and 3 genes.
The model file names no subsystems; reactions are grouped by the subsystem or pathway that their identifiers have in BiGG, VMH, KEGG or MetaCyc, so a group may be only a fragment of its pathway.

- NADH + H+ + Crotonyl-CoA -> NAD + Butyryl-CoA in the cytosol_0. Butanoyl-CoA:(acceptor) 2,3-oxidoreductase (EC 1.3.1.44, 1.3.8.1), encoded by Aeromonas_bestiarum_S14_bc14__testmultiplegenomes.RAST.CDS.3289 or Aeromonas_bestiarum_S14_bc14__testmultiplegenomes.RAST.CDS.625.
- L-Lysine + H+ -> CO2 + Cadaverine in the cytosol_0. L lysine carboxy lyase cadaverine forming (EC 4.1.1.18), encoded by Aeromonas_bestiarum_S14_bc14__testmultiplegenomes.RAST.CDS.1779.
- 2-Oxo-6-aminocaproate -> H2O + H+ + delta1-Piperideine-2-carboxylate in the cytosol_0. 6-Amino-2-oxohexanoate cyclation, encoded by unknown gene.

Subsystem: Lysine degradation